EMBL GEMs Magnetofaba australis IT 1: Membrane Lipid Metabolism
Organism: Magnetofaba australis IT 1
53 reactions and 10 genes.
The model file names no subsystems; reactions are grouped by the subsystem or pathway that their identifiers have in BiGG, VMH, KEGG or MetaCyc, so a group may be only a fragment of its pathway.

1. Acyl-CoA dehydrogenase (butanoyl-CoA) (ACOAD1f), EC 1.3.99.3
   Butanoyl-CoA + FAD ⇌ Crotonoyl-CoA + FADH2  (cytosol)
   Genes: WP_085446826.1

2. 3-hydroxyacyl-CoA dehydratase (3-hydroxybutanoyl-CoA) (ECOAH1), EC 4.2.1.55
   (S)-3-Hydroxybutanoyl-CoA ⇌ Crotonoyl-CoA + H2O  (cytosol)
   Genes: WP_085446829.1

3. Acyl-CoA dehydrogenase (hexanoyl-CoA) (ACOAD2f), EC 1.3.99.3
   FAD + Hexanoyl-CoA (n-C6:0CoA) ⇌ FADH2 + Trans-Hex-2-enoyl-CoA  (cytosol)
   Genes: WP_085446826.1

4. 3-hydroxyacyl-CoA dehydratase (3-hydroxyhexanoyl-CoA) (ECOAH2), EC 4.2.1.74
   (S)-3-Hydroxyhexanoyl-CoA ⇌ H2O + Trans-Hex-2-enoyl-CoA  (cytosol)
   Genes: WP_085446829.1

5. Acyl-CoA dehydrogenase (octanoyl-CoA) (ACOAD3f), EC 1.3.99.3
   FAD + Octanoyl-CoA (n-C8:0CoA) ⇌ FADH2 + Trans-Oct-2-enoyl-CoA  (cytosol)
   Genes: WP_085446826.1

6. 3-hydroxyacyl-CoA dehydratase (3-hydroxyoctanoyl-CoA) (ECOAH3), EC 4.2.1.74
   (S)-3-Hydroxyoctanoyl-CoA ⇌ H2O + Trans-Oct-2-enoyl-CoA  (cytosol)
   Genes: WP_085446829.1

7. Acyl-CoA dehydrogenase (dodecanoyl-CoA) (ACOAD5f), EC 1.3.99.3
   Dodecanoyl-CoA (n-C12:0CoA) + FAD → Trans-Dodec-2-enoyl-CoA + FADH2  (cytosol)
   Genes: WP_085446826.1

8. 3-hydroxyacyl-CoA dehydratase (3-hydroxydodecanoyl-CoA) (ECOAH5), EC 4.2.1.74
   (S)-3-Hydroxydodecanoyl-CoA ⇌ Trans-Dodec-2-enoyl-CoA + H2O  (cytosol)
   Genes: WP_085446829.1

9. Acyl-CoA dehydrogenase (tetradecanoyl-CoA) (ACOAD6f), EC 1.3.99.3
   FAD + Tetradecanoyl-CoA (n-C14:0CoA) ⇌ FADH2 + Trans-Tetradec-2-enoyl-CoA  (cytosol)
   Genes: WP_085446826.1

10. 3-cis-2-trans-enoyl-CoA isomerase (CTECOAI6), EC 5.3.3.8
   Tetradecenoyl-CoA (n-C14:1CoA) ⇌ Trans-Tetradec-2-enoyl-CoA  (cytosol)
   Genes: WP_085446739.1 or WP_085446829.1

11. 3-hydroxyacyl-CoA dehydratase (3-hydroxytetradecanoyl-CoA) (ECOAH6), EC 4.2.1.74
   (S)-3-Hydroxytetradecanoyl-CoA ⇌ H2O + Trans-Tetradec-2-enoyl-CoA  (cytosol)
   Genes: WP_085446829.1

12. Acyl-CoA dehydrogenase (octadecanoyl-CoA) (ACOAD8f)
   FAD + Stearoyl-CoA (n-C18:0CoA) ⇌ FADH2 + Trans-Octadec-2-enoyl-CoA  (cytosol)
   Genes: WP_085446826.1

13. 3-cis-2-trans-enoyl-CoA isomerase (CTECOAI8), EC 5.3.3.8
   Octadecenoyl-CoA (n-C18:1CoA) ⇌ Trans-Octadec-2-enoyl-CoA  (cytosol)
   Genes: WP_085446739.1 or WP_085446829.1

14. 3-hydroxyacyl-CoA dehydratase (3-hydroxyoctadecanoyl-CoA) (ECOAH8), EC 4.2.1.134
   (S)-3-Hydroxyoctadecanoyl-CoA ⇌ H2O + Trans-Octadec-2-enoyl-CoA  (cytosol)
   Genes: WP_085446829.1

15. 3-cis-2-trans-enoyl-CoA isomerase (CTECOAI7), EC 5.3.3.8
   Hexadecenoyl-CoA (n-C16:1CoA) ⇌ Trans-Hexadec-2-enoyl-CoA  (cytosol)
   Genes: WP_085446739.1 or WP_085446829.1

16. Acyl-CoA dehydrogenase (hexadecanoyl-CoA) (ACOAD7f), EC 1.3.99.3
   FAD + Palmitoyl-CoA (n-C16:0CoA) ⇌ FADH2 + Trans-Hexadec-2-enoyl-CoA  (cytosol)
   Genes: WP_085446826.1

17. 3-hydroxyacyl-CoA dehydratase (3-hydroxyhexadecanoyl-CoA) (ECOAH7), EC 4.2.1.74
   (S)-3-Hydroxyhexadecanoyl-CoA ⇌ H2O + Trans-Hexadec-2-enoyl-CoA  (cytosol)
   Genes: WP_085446829.1

18. Acetyl-CoA C-acetyltransferase (ACACT1r), EC 2.3.1.9
   2 Acetyl-CoA ⇌ Acetoacetyl-CoA + CoA  (cytosol)
   Genes: WP_085446828.1

19. 3-hydroxyacyl-CoA dehydrogenase (acetoacetyl-CoA) (HACD1), EC 1.1.1.35
   Acetoacetyl-CoA + H+ + NADH ⇌ (S)-3-Hydroxybutanoyl-CoA + NAD+  (cytosol)
   Genes: WP_085446829.1

20. 3-hydroxyacyl-CoA dehydrogenase (acetoacetyl-CoA) (HACD1i), EC 1.1.1.35
   (S)-3-Hydroxybutanoyl-CoA + NAD+ → Acetoacetyl-CoA + H+ + NADH  (cytosol)
   Genes: WP_085446739.1 or WP_085446829.1

21. 3-ketoacyl-CoA thiolase (KAT1), EC 2.3.1.9
   Acetoacetyl-CoA + CoA → 2 Acetyl-CoA  (cytosol)
   Genes: WP_085446828.1

22. Acetyl-CoA C-acyltransferase (butanoyl-CoA) (r) (ACACT2r), EC 2.3.1.9
   Acetyl-CoA + Butanoyl-CoA ⇌ 3-Oxohexanoyl-CoA + CoA  (cytosol)
   Genes: WP_085446828.1

23. 3-hydroxyacyl-CoA dehydrogenase (3-oxohexanoyl-CoA) (HACD2), EC 1.1.1.35
   3-Oxohexanoyl-CoA + H+ + NADH ⇌ (S)-3-Hydroxyhexanoyl-CoA + NAD+  (cytosol)
   Genes: WP_085446829.1

24. 3-hydroxyacyl-CoA dehydrogenase (3-oxohexanoyl-CoA) (HACD2i), EC 1.1.1.35
   (S)-3-Hydroxyhexanoyl-CoA + NAD+ → 3-Oxohexanoyl-CoA + H+ + NADH  (cytosol)
   Genes: WP_085446739.1 or WP_085446829.1

25. Acetyl-CoA C-acyltransferase (hexanoyl-CoA) (r) (ACACT3r), EC 2.3.1.9
   Acetyl-CoA + Hexanoyl-CoA (n-C6:0CoA) ⇌ 3-Oxooctanoyl-CoA + CoA  (cytosol)
   Genes: WP_085446828.1

26. 3-hydroxyacyl-CoA dehydrogenase (3-oxooctanoyl-CoA) (HACD3), EC 1.1.1.35
   3-Oxooctanoyl-CoA + H+ + NADH ⇌ (S)-3-Hydroxyoctanoyl-CoA + NAD+  (cytosol)
   Genes: WP_085446829.1

27. 3-hydroxyacyl-CoA dehydrogenase (3-oxooctanoyl-CoA) (HACD3i), EC 1.1.1.35
   (S)-3-Hydroxyoctanoyl-CoA + NAD+ → 3-Oxooctanoyl-CoA + H+ + NADH  (cytosol)
   Genes: WP_085446739.1 or WP_085446829.1

28. Acetyl-CoA C-acyltransferase (octanoyl-CoA) (r) (ACACT4r), EC 2.3.1.9
   Acetyl-CoA + Octanoyl-CoA (n-C8:0CoA) ⇌ 3-Oxodecanoyl-CoA + CoA  (cytosol)
   Genes: WP_085446828.1

29. 3-hydroxyacyl-CoA dehydrogenase (3-oxodecanoyl-CoA) (HACD4), EC 1.1.1.35
   3-Oxodecanoyl-CoA + H+ + NADH ⇌ (S)-3-Hydroxydecanoyl-CoA + NAD+  (cytosol)
   Genes: WP_085446829.1

30. 3-hydroxyacyl-CoA dehydratase (3-hydroxydecanoyl-CoA) (ECOAH4), EC 4.2.1.74
   (S)-3-Hydroxydecanoyl-CoA ⇌ Trans-Dec-2-enoyl-CoA + H2O  (cytosol)
   Genes: WP_085446829.1

31. Acyl-CoA dehydrogenase (decanoyl-CoA) (ACOAD4f), EC 1.3.99.3
   Decanoyl-CoA (n-C10:0CoA) + FAD ⇌ Trans-Dec-2-enoyl-CoA + FADH2  (cytosol)
   Genes: WP_085446826.1

32. 3-hydroxyacyl-CoA dehydrogenase (3-oxodecanoyl-CoA) (HACD4i), EC 1.1.1.35
   (S)-3-Hydroxydecanoyl-CoA + NAD+ → 3-Oxodecanoyl-CoA + H+ + NADH  (cytosol)
   Genes: WP_085446739.1 or WP_085446829.1

33. Acetyl-CoA C-acyltransferase (dodecanoyl-CoA) (r) (ACACT6r), EC 2.3.1.9
   Acetyl-CoA + Dodecanoyl-CoA (n-C12:0CoA) ⇌ 3-Oxotetradecanoyl-CoA + CoA  (cytosol)
   Genes: WP_085446828.1

34. 3-hydroxyacyl-CoA dehydrogenase (3-oxotetradecanoyl-CoA) (HACD6), EC 1.1.1.35
   3-Oxotetradecanoyl-CoA + H+ + NADH ⇌ (S)-3-Hydroxytetradecanoyl-CoA + NAD+  (cytosol)
   Genes: WP_085446829.1

35. 3-hydroxyacyl-CoA dehydrogenase (3-oxotetradecanoyl-CoA) (HACD6i), EC 1.1.1.35
   (S)-3-Hydroxytetradecanoyl-CoA + NAD+ → 3-Oxotetradecanoyl-CoA + H+ + NADH  (cytosol)
   Genes: WP_085446739.1 or WP_085446829.1

36. Acetyl-CoA C-acyltransferase (tetradecanoyl-CoA) (r) (ACACT7r), EC 2.3.1.9
   Acetyl-CoA + Tetradecanoyl-CoA (n-C14:0CoA) ⇌ 3-Oxohexadecanoyl-CoA + CoA  (cytosol)
   Genes: WP_085446828.1

37. 3-hydroxyacyl-CoA dehydrogenase (3-oxohexadecanoyl-CoA) (HACD7), EC 1.1.1.35
   3-Oxohexadecanoyl-CoA + H+ + NADH ⇌ (S)-3-Hydroxyhexadecanoyl-CoA + NAD+  (cytosol)
   Genes: WP_085446829.1

38. 3-hydroxyacyl-CoA dehydrogenase (3-oxohexadecanoyl-CoA) (HACD7i), EC 1.1.1.35
   (S)-3-Hydroxyhexadecanoyl-CoA + NAD+ → 3-Oxohexadecanoyl-CoA + H+ + NADH  (cytosol)
   Genes: WP_085446739.1 or WP_085446829.1

39. Acetyl-CoA acyltransferase (hexadecanoyl-CoA), (r) (ACACT8r)
   3-Oxooctadecanoyl-CoA + CoA ⇌ Acetyl-CoA + Palmitoyl-CoA (n-C16:0CoA)  (cytosol)
   Genes: WP_085446828.1

40. Acetyl-CoA carboxylase (ACCOAC), EC 6.4.1.2
   Acetyl-CoA + ATP + Bicarbonate → ADP + H+ + Malonyl-CoA + Phosphate  (cytosol)

41. Malonyl-CoA-ACP transacylase (MCOATA), EC 2.3.1.86
   Acyl carrier protein + Malonyl-CoA ⇌ CoA + Malonyl-[acyl-carrier protein]  (cytosol)
   Genes: WP_085441872.1

42. Beta-ketoacyl-ACP synthase (KAS14), EC 2.3.1.86
   Acetyl-ACP + H+ + Malonyl-[acyl-carrier protein] → Acyl carrier protein + Acetoacetyl-ACP + CO2  (cytosol)
   Genes: WP_085441869.1 or WP_085442488.1

43. Acetyl-CoA ACP transacylase (ACOATA), EC 2.3.1.86
   Acyl carrier protein + Acetyl-CoA ⇌ Acetyl-ACP + CoA  (cytosol)
   Genes: WP_085441869.1 or WP_085442488.1 or (WP_085441870.1 and WP_085442488.1)

44. Beta-ketoacyl-ACP synthase (2) (KAS15), EC 2.3.1.180
   Acetyl-CoA + H+ + Malonyl-[acyl-carrier protein] → Acetoacetyl-ACP + CO2 + CoA  (cytosol)
   Genes: WP_085441869.1 or WP_085442488.1

45. 3-hydroxy-myristoyl-ACP synthesis (KAS16)
   Dodecanoyl-ACP (n-C12:0ACP) + 2 H+ + Malonyl-[acyl-carrier protein] + NADPH → (R)-3-Hydroxytetradecanoyl-[acyl-carrier protein] + Acyl carrier protein + CO2 + NADP+  (cytosol)
   Genes: WP_085441869.1 and WP_085441871.1

46. Malonyl-ACP decarboxylase (MACPD), EC 4.1.1.87
   H+ + Malonyl-[acyl-carrier protein] → Acetyl-ACP + CO2  (cytosol)
   Genes: WP_085441869.1 or WP_085442488.1

47. Acetyl-CoA C-acyltransferase (decanoyl-CoA) (r) (ACACT5r), EC 2.3.1.9
   3-Oxododecanoyl-CoA + CoA → Acetyl-CoA + Decanoyl-CoA (n-C10:0CoA)  (cytosol)
   Genes: WP_085446828.1

48. CDP-Diacylglycerol pyrophostatase (Ecoli) (CDAPPA_EC)
   H2O + 0.02 CDPdiacylglycerol (E coli) → CMP + 2 H+ + 0.02 Phosphatidate (E.coli)  (cytosol)

49. CDP-Diacylglycerol synthetase (Ecoli) (DASYN_EC)
   CTP + H+ + 0.02 Phosphatidate (E.coli) ⇌ Diphosphate + 0.02 CDPdiacylglycerol (E coli)  (cytosol)
   Genes: WP_085441795.1

50. 3-hydroxyacyl-CoA dehydrogenase (3-oxododecanoyl-CoA) (HACD5), EC 1.1.1.35
   3-Oxododecanoyl-CoA + H+ + NADH ⇌ (S)-3-Hydroxydodecanoyl-CoA + NAD+  (cytosol)
   Genes: WP_085446829.1

51. 3-hydroxyacyl-CoA dehydrogenase (3-oxododecanoyl-CoA) (HACD5i), EC 1.1.1.35
   (S)-3-Hydroxydodecanoyl-CoA + NAD+ → 3-Oxododecanoyl-CoA + H+ + NADH  (cytosol)
   Genes: WP_085446739.1 or WP_085446829.1

52. 3-hydroxyacyl-CoA dehydrogenase (3-oxooctadecanoyl-CoA), peroxisomal (HACD8), EC 1.1.1.35
   3-Oxooctadecanoyl-CoA + H+ + NADH ⇌ (S)-3-Hydroxyoctadecanoyl-CoA + NAD+  (cytosol)
   Genes: WP_085446829.1

53. 3-hydroxyacyl-CoA dehydrogenase (3-oxooctadecanoyl-CoA) (HACD8i), EC 1.1.1.35
   (S)-3-Hydroxyoctadecanoyl-CoA + NAD+ → 3-Oxooctadecanoyl-CoA + H+ + NADH  (cytosol)
   Genes: WP_085446739.1 or WP_085446829.1

Genes: WP_085446828.1, WP_085446826.1, WP_085441869.1, WP_085442488.1, WP_085441870.1, WP_085446739.1, WP_085446829.1, WP_085441795.1, WP_085441871.1, WP_085441872.1